DNA damage response > DNA repair polymerase activities
Arabidopsis thaliana, MapMan bin assignment (Mercator4 X4, Ensembl Plants 39)

Identifier: 14.4
Parent bin: DNA damage response
Child terms with annotated genes: DNA damage response > DNA repair polymerase activities > DNA polymerase eta (POLH) (1); DNA damage response > DNA repair polymerase activities > DNA polymerase theta (TEB) (1); DNA damage response > DNA repair polymerase activities > DNA polymerase kappa (POLK) (1); DNA damage response > DNA repair polymerase activities > DNA polymerase lambda (1); DNA damage response > DNA repair polymerase activities > DNA polymerase REV1 (1); DNA damage response > DNA repair polymerase activities > DNA polymerase zeta complex (2)

DNA damage response > DNA repair polymerase activities > DNA polymerase eta (POLH) (1):
POLH

DNA damage response > DNA repair polymerase activities > DNA polymerase theta (TEB) (1):
AT4G32700

DNA damage response > DNA repair polymerase activities > DNA polymerase kappa (POLK) (1):
- AT1G49980 (DNA/RNA polymerases superfamily protein)

DNA damage response > DNA repair polymerase activities > DNA polymerase lambda (1):
Pol{lambda}

DNA damage response > DNA repair polymerase activities > DNA polymerase REV1 (1):
REV1

DNA damage response > DNA repair polymerase activities > DNA polymerase zeta complex (2):
- REV3 (recovery protein 3)
- REV7 (DNA-binding HORMA family protein)
